Complex: Predicted complex EPDR1-GRB14-KNDC1-PCDHGC5 and others
Organism: Homo sapiens
Complex Portal accession: CPX-22551

Components:
TSHB (Thyrotropin subunit beta, UniProt P01222)
GRB14 (Growth factor receptor-bound protein 14, UniProt Q14449)
KNDC1 (Kinase non-catalytic C-lobe domain-containing protein 1, UniProt Q76NI1)
EPDR1 (Mammalian ependymin-related protein 1, UniProt Q9UM22)
PCDHGC5 (Protocadherin gamma-C5, UniProt Q9Y5F6)

hu.MAP: huMAP3_13089.1
Evidence: machine learning method evidence used in automatic assertion (ECO:0008004)